# Porphyrin metabolism - Campylobacter jejuni subsp. jejuni NCTC 11168 = ATCC 700819
KEGG pathway cje00860
Organism: Campylobacter jejuni subsp. jejuni NCTC 11168 = ATCC 700819 (Prokaryotes > Bacteria > Campylobacterota > Campylobacter)
Derived from the reference map by orthology, which does not show that the pathway is active here.
Class: Metabolism > Metabolism of cofactors and vitamins

Porphyrins are a group of chemical compounds with the backbone ring structure consisting of four linked pyrrole units. Metal complexes of porphyrins, as well as those of corrinoids with the one-carbon shorter ring structure, play important biological roles. They include iron-containing heme, magnesium-containing chlorophyll, nickel-containing coenzyme F430 and cobalt-containing cobamide (such as vitamin B12 coenzyme) as shown in this map.

Heme biosynthesis, plants and bacteria, glutamate => heme (module M00121, complete in this genome)
1) L-Glutamate => L-Glutamyl-tRNA(Glu). tRNA(Glu) + L-Glutamate + ATP <=> L-Glutamyl-tRNA(Glu) + Diphosphate + AMP (R05578, EC 6.1.1.17). Catalysed by glutamyl-tRNA synthetase: gltX (Cj0845c), gltX (Cj1288c).
2) L-Glutamyl-tRNA(Glu) => (S)-4-Amino-5-oxopentanoate. L-Glutamyl-tRNA(Glu) + NADPH + H+ <=> (S)-4-Amino-5-oxopentanoate + tRNA(Glu) + NADP+ (R04109, EC 1.2.1.70). Catalysed by glutamyl-tRNA reductase: hemA (Cj0542).
3) (S)-4-Amino-5-oxopentanoate => 5-Aminolevulinate. 5-Aminolevulinate <=> (S)-4-Amino-5-oxopentanoate (R02272, EC 5.4.3.8). Catalysed by glutamate-1-semialdehyde 2,1-aminomutase: hemL (Cj0853c).
4) 5-Aminolevulinate => Porphobilinogen. 2 5-Aminolevulinate <=> Porphobilinogen + 2 H2O (R00036, EC 4.2.1.24). Catalysed by porphobilinogen synthase: hemB (Cj0995c).
5) Porphobilinogen => Hydroxymethylbilane. 4 Porphobilinogen + H2O <=> Hydroxymethylbilane + 4 Ammonia (R00084, EC 2.5.1.61). Catalysed by hydroxymethylbilane synthase: hemC (Cj0545).
6) Hydroxymethylbilane => Uroporphyrinogen III. Hydroxymethylbilane <=> Uroporphyrinogen III + H2O (R03165, EC 4.2.1.75). Catalysed by uroporphyrinogen-III synthase: hemD (Cj1080c).
7) Uroporphyrinogen III => Coproporphyrinogen III. Uroporphyrinogen III <=> Coproporphyrinogen III + 4 CO2 (R03197, EC 4.1.1.37). Catalysed by uroporphyrinogen decarboxylase: hemE (Cj1243).
8) Coproporphyrinogen III => Protoporphyrinogen IX. Coproporphyrinogen III + 2 S-Adenosyl-L-methionine <=> Protoporphyrinogen IX + 2 CO2 + 2 L-Methionine + 2 5'-Deoxyadenosine (R06895, EC 1.3.98.3). Catalysed by oxygen-independent coproporphyrinogen III oxidase: hemN (Cj0992c).
9) Protoporphyrinogen IX => Protoporphyrin. Protoporphyrinogen IX + 3 Acceptor <=> Protoporphyrin + 3 Reduced acceptor (R12605, EC 1.3.99.-). Catalysed by protoporphyrinogen IX oxidase: Cj0362.
10) Protoporphyrin => Heme. Protoporphyrin + Fe2+ <=> Heme + 2 H+ (R00310, EC 4.98.1.1). Catalysed by protoporphyrin/coproporphyrin ferrochelatase: hemH (Cj0503c).

Further reactions
Coproporphyrin III => Fe-coproporphyrin III. Fe-coproporphyrin III + 2 H+ <=> Coproporphyrin III + Fe2+ (R11329, EC 4.99.1.9). Catalysed by protoporphyrin/coproporphyrin ferrochelatase: hemH.
Uroporphyrinogen I => Coproporphyrinogen I. Uroporphyrinogen I <=> Coproporphyrinogen I + 4 CO2 (R04972, EC 4.1.1.37). Catalysed by uroporphyrinogen decarboxylase: hemE.
Heme => Biliverdin-IX-delta + Fe2+. Heme + 3 Reduced acceptor + 3 Oxygen <=> Biliverdin-IX-delta + CO + Fe2+ + 3 Acceptor + 3 H2O (R11816, EC 1.14.99.58). Catalysed by heme oxygenase (biliverdin-IX-beta and delta-forming): Cj1613c.
Heme => Biliverdin-IX-beta + Fe2+. Heme + 3 Reduced acceptor + 3 Oxygen <=> Biliverdin-IX-beta + CO + Fe2+ + 3 Acceptor + 3 H2O (R11817, EC 1.14.99.58). Catalysed by heme oxygenase (biliverdin-IX-beta and delta-forming): Cj1613c.

Modules complete in this genome
Heme biosynthesis, plants and bacteria, glutamate => heme (M00121)
